Organism: Armillaria ostoyae. Proteins placed by automatic annotation (unreviewed entries).

Sub-pathway: AMP from IMP
Step 1 of 2: adenylosuccinate synthase (EC 6.3.4.4). Genes: ARMOST_15737 (A0A284RU72)
  IMP + L-aspartate + GTP = N(6)-(1,2-dicarboxyethyl)-AMP + GDP + phosphate + 2 H(+) [RHEA:15753]
Step 2 of 2: adenylosuccinate lyase (EC 4.3.2.2). Genes: ARMOST_04836 (A0A284QYH5)
  N(6)-(1,2-dicarboxyethyl)-AMP = fumarate + AMP [RHEA:16853]
  (2S)-2-[5-amino-1-(5-phospho-beta-D-ribosyl)imidazole-4-carboxamido]succinate = 5-amino-1-(5-phospho-beta-D-ribosyl)imidazole-4-carboxamide + fumarate [RHEA:23920]

Pathway: AMP biosynthesis via de novo pathway (purine metabolism) in Armillaria ostoyae.
